Clusters of the STRING functional association network
Organism: Streptomyces globisporus C-1027

Mixed, incl. Protein kinase domain, and Forkhead associated domain: WQO_RS00325, WQO_RS02595, WQO_RS02600, WQO_RS02605, WQO_RS04690, WQO_RS05500, pknB, WQO_RS10585, WQO_RS10600, WQO_RS37270, WQO_RS10610, WQO_RS10615, WQO_RS11075, WQO_RS11080, WQO_RS11085, WQO_RS11090, WQO_RS11095, WQO_RS11100, WQO_RS11105, WQO_RS11110, WQO_RS11115, WQO_RS11120, WQO_RS11125, WQO_11135, WQO_RS11135, WQO_RS11140, WQO_RS11145, WQO_RS11150, WQO_RS12730, WQO_RS12735, WQO_RS16720, WQO_RS16910, WQO_RS16915, WQO_RS17065, WQO_RS17070, WQO_RS17075, WQO_RS17080, WQO_RS17085, WQO_RS18835, WQO_RS19965, WQO_RS20620, WQO_RS20690, WQO_RS21795, WQO_RS21805, WQO_RS21810, WQO_RS22695, WQO_RS22705, WQO_RS22710, WQO_RS22885, WQO_RS24400, WQO_RS24480, WQO_25125, WQO_25130, WQO_RS25745, WQO_RS25925, recG, rsmD, WQO_RS25945, WQO_RS29510
Mixed, incl. Protein kinase domain, and Forkhead associated domain: WQO_RS00325, WQO_RS02595, WQO_RS02600, WQO_RS02605, WQO_RS04690, WQO_RS05500, pknB, WQO_RS11075, WQO_RS11080, WQO_RS11085, WQO_RS11090, WQO_RS11095, WQO_RS11100, WQO_RS11105, WQO_RS11110, WQO_RS11115, WQO_RS11120, WQO_RS11125, WQO_11135, WQO_RS11135, WQO_RS11140, WQO_RS11145, WQO_RS11150, WQO_RS12730, WQO_RS12735, WQO_RS16720, WQO_RS16910, WQO_RS16915, WQO_RS17065, WQO_RS17070, WQO_RS17075, WQO_RS17080, WQO_RS17085, WQO_RS18835, WQO_RS19965, WQO_RS20620, WQO_RS20690, WQO_RS21795, WQO_RS21805, WQO_RS21810, WQO_RS24400, WQO_RS24480, WQO_25125, WQO_25130, WQO_RS29510
Serine/threonine-protein kinase, active site, and Forkhead associated domain: WQO_RS00325, WQO_RS04690, WQO_RS05500, pknB, WQO_RS12730, WQO_RS12735, WQO_RS16720, WQO_RS16910, WQO_RS16915, WQO_RS17065, WQO_RS17070, WQO_RS17075, WQO_RS17080, WQO_RS17085, WQO_RS18835, WQO_RS19965, WQO_RS20620, WQO_RS20690, WQO_RS21795, WQO_RS21805, WQO_RS21810, WQO_RS24400, WQO_RS24480, WQO_25125, WQO_25130, WQO_RS29510
Protein kinase, ATP binding site, and Forkhead associated domain: WQO_RS00325, WQO_RS04690, WQO_RS05500, pknB, WQO_RS16720, WQO_RS16910, WQO_RS16915, WQO_RS17065, WQO_RS17070, WQO_RS17075, WQO_RS17080, WQO_RS17085, WQO_RS18835, WQO_RS20620, WQO_RS20690, WQO_RS21795, WQO_RS21805, WQO_RS21810, WQO_RS24480, WQO_RS29510
Serine/threonine-protein kinase, active site, and Forkhead associated domain: WQO_RS04690, pknB, WQO_RS16720, WQO_RS16910, WQO_RS16915, WQO_RS17065, WQO_RS17070, WQO_RS17075, WQO_RS17080, WQO_RS17085, WQO_RS21795, WQO_RS21805, WQO_RS21810, WQO_RS29510
Mixed, incl. Receptor family ligand binding region, and Regulation of nucleotide metabolic process: WQO_RS04690, WQO_RS16720, WQO_RS16910, WQO_RS16915, WQO_RS29510
Mixed, incl. Forkhead associated domain, and PASTA: pknB, WQO_RS17065, WQO_RS17070, WQO_RS17075, WQO_RS17080, WQO_RS17085
Mostly uncharacterized, incl. LSM domain superfamily, and Family 4 glycosyl hydrolase: WQO_RS11075, WQO_RS11080, WQO_RS11085, WQO_RS11090, WQO_RS11095, WQO_RS11100, WQO_RS11105, WQO_RS11110, WQO_RS11115, WQO_RS11120, WQO_RS11125, WQO_RS11135, WQO_RS11140, WQO_RS11145, WQO_RS11150
Mixed, incl. Family 4 glycosyl hydrolase, and ATPase, BadF/BadG/BcrA/BcrD type: WQO_RS11090, WQO_RS11095, WQO_RS11100, WQO_RS11105, WQO_RS11110
Mixed, incl. Homologous recombination, and DNA-templated DNA replication: dnaB, WQO_RS00285, WQO_RS00290, WQO_RS04335, sbcD, priA, WQO_RS05400, WQO_RS05835, recN, WQO_RS06980, uvrC, uvrA, uvrB, dnaE, dnaG, recO, holA, WQO_RS11205, mfd, radA, dnaX, WQO_RS16460, WQO_RS16685, gyrA, gyrB, recF, dnaN, dnaA, WQO_RS17350, WQO_RS17470, recR, topA, WQO_RS19355, WQO_RS20340, recQ, pcrA, WQO_RS23795, WQO_RS23815, recA, recX, WQO_RS26910, lexA, WQO_RS26975, WQO_RS27015, WQO_RS27060, WQO_RS28155, WQO_RS30530, WQO_RS33630
Mixed, incl. Solute-binding protein family 3, conserved site, and Tetratricopeptide repeat: WQO_RS11115, WQO_RS11120, WQO_RS11125, WQO_RS11135, WQO_RS11140, WQO_RS11145, WQO_RS11150
Mixed, incl. ATP-dependent activity, acting on DNA, and DNA repair complex: dnaB, WQO_RS04335, sbcD, WQO_RS05835, recN, uvrC, uvrA, uvrB, dnaG, recO, mfd, radA, WQO_RS16460, WQO_RS16685, gyrA, gyrB, recF, dnaN, dnaA, WQO_RS17470, recR, topA, WQO_RS20340, recQ, pcrA, WQO_RS23795, WQO_RS23815, recA, recX, WQO_RS26910, lexA, WQO_RS26975, WQO_RS27015, WQO_RS27060, WQO_RS30530, WQO_RS33630
DNA repair, and DNA-templated DNA replication: dnaB, recN, uvrC, uvrA, uvrB, dnaG, recO, mfd, radA, WQO_RS16460, gyrA, gyrB, recF, dnaN, dnaA, recR, pcrA, WQO_RS23795, recA, recX, lexA, WQO_RS27015, WQO_RS27060, WQO_RS30530
Mixed, incl. Lipid-binding, and Horizontal gene transfer: WQO_RS10600, WQO_RS37270, WQO_RS10610, WQO_RS10615, WQO_RS22885, WQO_RS25745, WQO_RS25925, recG, rsmD, WQO_RS25945
Mixed, incl. Horizontal gene transfer, and Alpha-galactosidase, NEW3 domain: WQO_RS10600, WQO_RS37270, WQO_RS10615, WQO_RS22885, WQO_RS25745
Nucleotide excision repair, and DNA recombination and repair protein RecA-like, ATP-binding domain: recN, uvrC, uvrA, uvrB, recO, mfd, radA, recR, pcrA, WQO_RS23795, recA, recX, lexA, WQO_RS30530
Mixed, incl. Lipid-binding, and ATP-dependent DNA helicase RecG/Transcription-repair-coupling factor: WQO_RS10610, WQO_RS25925, recG, rsmD, WQO_RS25945
Mostly uncharacterized, incl. Domain of unknown function DUF1524, and Trigger factor/SurA domain superfamily: WQO_RS09450, WQO_RS13340, WQO_RS13345, WQO_RS13355, WQO_RS13360, WQO_RS13365, WQO_RS13370, WQO_RS13375, WQO_RS13380, WQO_RS13385, WQO_RS13390, WQO_RS13395, WQO_RS13400, WQO_RS21975, WQO_RS21990
Mixed, incl. Trigger factor/SurA domain superfamily, and Lysin motif: WQO_RS09450, WQO_RS13340, WQO_RS13345, WQO_RS13355, WQO_RS13360, WQO_RS13365
DNA excision: uvrC, uvrA, uvrB
Mixed, incl. Domain of unknown function DUF1524, and Zinc-binding dehydrogenase: WQO_RS13390, WQO_RS13395, WQO_RS13400, WQO_RS21975, WQO_RS21990
Mostly uncharacterized, incl. Aminopeptidase activity, and Transcription factor WhiB: whiB, WQO_RS02785, WQO_RS07635, WQO_RS07645, WQO_RS07650, WQO_RS07720, pepN, pepA, WQO_RS08730, WQO_RS08735, WQO_RS09940, WQO_RS10535, WQO_RS12515, WQO_RS12595, WQO_RS13280, WQO_RS13285, WQO_RS13305, WQO_RS13310, WQO_RS13315, WQO_RS13320, WQO_RS13325, WQO_RS13335, WQO_RS16325, WQO_RS16330, WQO_RS16335, WQO_RS16340, WQO_RS16360, WQO_RS17185, WQO_RS17200, WQO_RS17610, WQO_RS19165, WQO_RS19170, WQO_RS19175, WQO_RS19360, WQO_RS19865, WQO_RS22545, WQO_RS22915, WQO_RS22920, WQO_RS22925, WQO_RS23635, WQO_RS23640, WQO_RS23645, WQO_RS23650, WQO_RS23870, WQO_RS23875, WQO_RS23880, WQO_RS23890, WQO_RS24095, whiB-7, nucS, WQO_RS26700, WQO_RS27010, sepH, WQO_RS27860, WQO_RS30510, whiB-8
Mostly uncharacterized, incl. Aminopeptidase activity, and Transcription factor WhiB: whiB, WQO_RS02785, WQO_RS07635, WQO_RS07645, WQO_RS07650, WQO_RS07720, pepN, pepA, WQO_RS08730, WQO_RS08735, WQO_RS09940, WQO_RS10535, WQO_RS12515, WQO_RS12595, WQO_RS13305, WQO_RS13310, WQO_RS13315, WQO_RS13320, WQO_RS13325, WQO_RS13335, WQO_RS16325, WQO_RS16330, WQO_RS16335, WQO_RS16340, WQO_RS16360, WQO_RS17185, WQO_RS17200, WQO_RS17610, WQO_RS19165, WQO_RS19170, WQO_RS19175, WQO_RS19360, WQO_RS19865, WQO_RS22545, WQO_RS22915, WQO_RS22920, WQO_RS22925, WQO_RS23870, WQO_RS23875, WQO_RS23880, WQO_RS23890, WQO_RS24095, whiB-7, nucS, WQO_RS26700, WQO_RS27010, sepH, WQO_RS27860, WQO_RS30510, whiB-8
Mixed, incl. Aminopeptidase activity, and Transcription factor WhiB: whiB, WQO_RS02785, WQO_RS07720, pepN, pepA, WQO_RS08730, WQO_RS08735, WQO_RS09940, WQO_RS10535, WQO_RS12515, WQO_RS12595, WQO_RS13305, WQO_RS13310, WQO_RS13315, WQO_RS13320, WQO_RS13325, WQO_RS13335, WQO_RS16325, WQO_RS16330, WQO_RS16335, WQO_RS16340, WQO_RS16360, WQO_RS17185, WQO_RS17200, WQO_RS17610, WQO_RS19165, WQO_RS19170, WQO_RS19175, WQO_RS19360, WQO_RS19865, WQO_RS22545, WQO_RS23870, WQO_RS23875, WQO_RS23880, WQO_RS23890, WQO_RS24095, whiB-7, nucS, WQO_RS26700, WQO_RS27010, sepH, WQO_RS27860, WQO_RS30510, whiB-8
Mixed, incl. Aminopeptidase activity, and Transcription factor WhiB: whiB, WQO_RS02785, WQO_RS07720, pepN, pepA, WQO_RS08730, WQO_RS08735, WQO_RS09940, WQO_RS10535, WQO_RS12515, WQO_RS12595, WQO_RS16325, WQO_RS16330, WQO_RS16335, WQO_RS16340, WQO_RS16360, WQO_RS17185, WQO_RS17200, WQO_RS17610, WQO_RS19360, WQO_RS19865, WQO_RS22545, WQO_RS23870, WQO_RS23875, WQO_RS23880, WQO_RS23890, WQO_RS24095, whiB-7, nucS, WQO_RS26700, WQO_RS27010, sepH, WQO_RS27860, WQO_RS30510, whiB-8
Mixed, incl. Aminopeptidase activity, and Transcription factor WhiB: whiB, WQO_RS02785, WQO_RS07720, pepN, pepA, WQO_RS08730, WQO_RS08735, WQO_RS09940, WQO_RS10535, WQO_RS12515, WQO_RS12595, WQO_RS17185, WQO_RS17200, WQO_RS17610, WQO_RS19360, WQO_RS19865, WQO_RS22545, WQO_RS24095, whiB-7, nucS, WQO_RS26700, WQO_RS27010, sepH, WQO_RS27860, WQO_RS30510, whiB-8
Mixed, incl. Aminopeptidase, and Transcription factor WhiB: whiB, WQO_RS07720, pepN, pepA, WQO_RS12595, WQO_RS17185, WQO_RS17200, WQO_RS17610, WQO_RS19865, WQO_RS22545, WQO_RS24095, whiB-7, nucS, WQO_RS26700, sepH
Mixed, incl. Transcription factor WhiB, and tRNA endonuclease-like domain superfamily: whiB, WQO_RS12595, WQO_RS17185, WQO_RS17200, WQO_RS19865, WQO_RS22545, whiB-7, nucS, WQO_RS26700, sepH
Mixed, incl. Positive regulation of RNA biosynthetic process: WQO_RS17185, WQO_RS17200, WQO_RS19865, WQO_RS26700, sepH
Transcription factor WhiB, and tRNA endonuclease-like domain superfamily: whiB, WQO_RS12595, WQO_RS22545, whiB-7, nucS
ERAP1-like C-terminal domain, and Metalloaminopeptidase activity: pepN, pepA, WQO_RS17610
Mixed, incl. Helicase/UvrB, N-terminal, and RNA phosphodiester bond hydrolysis, exonucleolytic: WQO_RS09940, WQO_RS10535, WQO_RS12515, WQO_RS27010, WQO_RS27860
Mixed, incl. Lsr2, and Peptidase M23: WQO_RS16325, WQO_RS16330, WQO_RS16335, WQO_RS16340, WQO_RS16360
Mixed, incl. Ppx/GppA phosphatase, and Alternative NADH dehydrogenase: WQO_RS13305, WQO_RS13310, WQO_RS13315, WQO_RS13320, WQO_RS13325, WQO_RS13335
Mixed, incl. PAC2 family, and PhoH-like protein: WQO_RS07635, WQO_RS07645, WQO_RS07650, WQO_RS22915, WQO_RS22920, WQO_RS22925
Mostly uncharacterized, incl. GTP-binding protein Era, and LOG family: WQO_RS11210, WQO_RS11215, WQO_RS12945, WQO_RS12955, WQO_RS12965, WQO_RS12970, WQO_RS12980, WQO_RS12985, WQO_RS14950, WQO_RS18430, WQO_RS23565, WQO_RS23570, WQO_RS23580, WQO_RS26365, WQO_RS26370, WQO_RS26375, WQO_RS26380, WQO_RS26395, WQO_RS26405, WQO_RS26410, WQO_RS27090, WQO_RS27095, WQO_RS27100, WQO_RS27110
Mostly uncharacterized, incl. Trm112-like, and Zincin-like metallopeptidase: WQO_RS12945, WQO_RS12955, WQO_RS12965, WQO_RS12970, WQO_RS12980, WQO_RS12985, WQO_RS14950, WQO_RS26365, WQO_RS26370, WQO_RS26375, WQO_RS26380, WQO_RS26395, WQO_RS26405, WQO_RS26410
Mixed, incl. Peptidase M50, and Acetyltransferase (GNAT) domain: WQO_RS26375, WQO_RS26380, WQO_RS26395, WQO_RS26405, WQO_RS26410
Mixed, incl. Trm112-like, and Zincin-like metallopeptidase: WQO_RS12945, WQO_RS12955, WQO_RS12965, WQO_RS12970, WQO_RS12980, WQO_RS12985, WQO_RS14950
DNA recombination and repair protein RecA-like, ATP-binding domain, and Peptidase S24-like: recN, radA, recA, recX, lexA
